Myo-inositol biosynthesis in Cyprinus carpio carpio

Class: Polyol metabolism. Proteins placed by automatic annotation (unreviewed entries).

Sub-pathway: myo-inositol from D-glucose 6-phosphate
Step 1 of 2: inositol-3-phosphate synthase (EC 5.5.1.4). Genes: ENSCCRG00000040609.2 (A0A8C1ECD3)
  D-glucose 6-phosphate = 1D-myo-inositol 3-phosphate [RHEA:10716]
Step 2 of 2: inositol-phosphate phosphatase (EC 3.1.3.25). Genes: ENSCCRG00000030576.2 (A0A8C1D472)
  a myo-inositol phosphate + H2O = myo-inositol + phosphate [RHEA:24056]
Step 2 of 2: inositol-phosphate phosphatase (EC 3.1.3.25); D-galactose 1-phosphate phosphatase (EC 3.1.3.94). Genes: ENSCCRG00000001188.2 (A0A8C0Y163)
  a myo-inositol phosphate + H2O = myo-inositol + phosphate [RHEA:24056]
  glycerol 2-phosphate + H2O = glycerol + phosphate [RHEA:13105]
  1D-myo-inositol 4-phosphate + H2O = myo-inositol + phosphate [RHEA:30735]
  alpha-D-glucose 1-phosphate + H2O = D-glucose + phosphate [RHEA:19933]
  1D-myo-inositol 6-phosphate + H2O = myo-inositol + phosphate [RHEA:44160]
  1D-myo-inositol 1-phosphate + H2O = myo-inositol + phosphate [RHEA:27670]
  1D-myo-inositol 2-phosphate + H2O = myo-inositol + phosphate [RHEA:44152]
  1D-myo-inositol 5-phosphate + H2O = myo-inositol + phosphate [RHEA:44156]
  adenosine 2'-phosphate + H2O = adenosine + phosphate [RHEA:37343]
  1D-myo-inositol 3-phosphate + H2O = myo-inositol + phosphate [RHEA:30739]
  alpha-D-galactose 1-phosphate + H2O = D-galactose + phosphate [RHEA:29315]
  D-glucose 6-phosphate + H2O = D-glucose + phosphate [RHEA:16689]
  beta-D-fructose 1-phosphate + H2O = D-fructose + phosphate [RHEA:35603]
  scyllo-inositol 1-phosphate + H2O = scyllo-inositol + phosphate [RHEA:82131]
Step 2 of 2: inositol-phosphate phosphatase (EC 3.1.3.25); D-galactose 1-phosphate phosphatase (EC 3.1.3.94). Genes: ENSCCRG00000001188.2 (A0A8C0Y362)
  a myo-inositol phosphate + H2O = myo-inositol + phosphate [RHEA:24056]
  1D-myo-inositol 4-phosphate + H2O = myo-inositol + phosphate [RHEA:30735]
  alpha-D-galactose 1-phosphate + H2O = D-galactose + phosphate [RHEA:29315]
  1D-myo-inositol 5-phosphate + H2O = myo-inositol + phosphate [RHEA:44156]
  1D-myo-inositol 3-phosphate + H2O = myo-inositol + phosphate [RHEA:30739]
  adenosine 2'-phosphate + H2O = adenosine + phosphate [RHEA:37343]
  alpha-D-glucose 1-phosphate + H2O = D-glucose + phosphate [RHEA:19933]
  glycerol 2-phosphate + H2O = glycerol + phosphate [RHEA:13105]
  1D-myo-inositol 1-phosphate + H2O = myo-inositol + phosphate [RHEA:27670]
  1D-myo-inositol 6-phosphate + H2O = myo-inositol + phosphate [RHEA:44160]
  1D-myo-inositol 2-phosphate + H2O = myo-inositol + phosphate [RHEA:44152]
  D-glucose 6-phosphate + H2O = D-glucose + phosphate [RHEA:16689]
  scyllo-inositol 1-phosphate + H2O = scyllo-inositol + phosphate [RHEA:82131]
  beta-D-fructose 1-phosphate + H2O = D-fructose + phosphate [RHEA:35603]
